Siroheme biosynthesis in Oceaniradius stylonematis

Class: Porphyrin-containing compound metabolism. Proteins placed by automatic annotation (unreviewed entries).

Sub-pathway: sirohydrochlorin from precorrin-2
Step 1 of 1: precorrin-2 dehydrogenase (EC 1.3.1.76). Genes: cobA (DEM25_008930, A0A3A8AA52)
  precorrin-2 + NAD(+) = sirohydrochlorin + NADH + 2 H(+) [RHEA:15613]

Not placed at a step:
Other members. Genes: cobA (DEM25_013755, A0A3A8AIZ3)
